# Phvul.002G166700 targets

Organism: Phaseolus vulgaris
Source: PlantRegMap
Method: promoter scan with the factor's binding motif, no further support

Genes with the motif in their promoter (176):
Phvul.008G047500, Phvul.009G241700, Phvul.010G016200, Phvul.001G086500, Phvul.002G022400, Phvul.004G066900, Phvul.009G136600, Phvul.002G129300, Phvul.009G033100, Phvul.003G074100, Phvul.004G044400, Phvul.003G071100, Phvul.009G249600, Phvul.009G002400, Phvul.009G167800, Phvul.002G013300, Phvul.005G098200, Phvul.003G017300, Phvul.006G136200, Phvul.006G039200, Phvul.010G152900, Phvul.010G158400, Phvul.009G192800, Phvul.002G316600, Phvul.003G211200,
Phvul.008G232400, Phvul.010G086300, Phvul.003G004900, Phvul.005G098300, Phvul.003G177600, Phvul.006G058000, Phvul.009G029400, Phvul.011G144800, Phvul.001G141200, Phvul.002G135900, Phvul.010G152500, Phvul.007G264200, Phvul.003G157900, Phvul.008G209400, Phvul.002G274800, Phvul.008G234500, Phvul.010G086900, Phvul.001G010300, Phvul.007G094400, Phvul.003G233400, Phvul.006G088200, Phvul.006G099800, Phvul.002G005500, Phvul.005G072200, Phvul.001G032200,
Phvul.011G207400, Phvul.011G116200, Phvul.007G155500, Phvul.011G043300, Phvul.005G074000, Phvul.010G036000, Phvul.001G075900, Phvul.009G215400, Phvul.010G042400, Phvul.001G157400, Phvul.011G080300, Phvul.006G180100, Phvul.004G103800, Phvul.003G017000, Phvul.003G052200, Phvul.007G213400, Phvul.006G009400, Phvul.002G150100, Phvul.007G258000, Phvul.003G254200, Phvul.011G076200, Phvul.003G065600, Phvul.010G042700, Phvul.001G108500, Phvul.008G025800,
Phvul.006G146900, Phvul.002G265900, Phvul.002G325100, Phvul.007G066800, Phvul.002G250000, Phvul.005G069100, Phvul.011G011300, Phvul.006G188300, Phvul.010G059200, Phvul.004G176000, Phvul.011G152600, Phvul.007G012800, Phvul.002G124200, Phvul.002G144100, Phvul.010G096900, Phvul.007G259200, Phvul.007G132400, Phvul.007G221000, Phvul.005G105700, Phvul.001G154200, Phvul.003G238100, Phvul.002G273000, Phvul.002G041000, Phvul.001G211100, Phvul.001G155100,
Phvul.004G066800, Phvul.002G326300, Phvul.008G285700, Phvul.002G275800, Phvul.002G125900, Phvul.006G216100, Phvul.007G043700, Phvul.008G061300, Phvul.007G063400, Phvul.002G292200, Phvul.007G012200, Phvul.004G059000, Phvul.009G077200, Phvul.004G051400, Phvul.005G127800, Phvul.001G094300, Phvul.008G182200, Phvul.010G081100, Phvul.007G125300, Phvul.005G180100, Phvul.009G073700, Phvul.001G083000, Phvul.002G047500, Phvul.008G174800, Phvul.010G061700,
Phvul.001G135000, Phvul.008G209700, Phvul.002G036300, Phvul.009G263300, Phvul.007G099900, Phvul.002G123900, Phvul.011G022500, Phvul.010G007800, Phvul.001G166200, Phvul.010G116300, Phvul.009G030600, Phvul.008G014500, Phvul.009G148600, Phvul.006G046300, Phvul.006G082900, Phvul.007G135700, Phvul.002G272900, Phvul.003G017200, Phvul.004G028000, Phvul.005G089700, Phvul.004G085300, Phvul.010G132600, Phvul.009G129300, Phvul.004G103300, Phvul.002G064300,
Phvul.011G111200, Phvul.001G174300, Phvul.011G004400, Phvul.002G089600, Phvul.008G067800, Phvul.003G135500, Phvul.006G033900, Phvul.007G005100, Phvul.007G083400, Phvul.005G147500, Phvul.011G123700, Phvul.011G009000, Phvul.002G260400, Phvul.003G186300, Phvul.003G044800, Phvul.001G118800, Phvul.008G068400, Phvul.009G244500, Phvul.009G261400, Phvul.001G062800, Phvul.004G046100, Phvul.002G206500, Phvul.003G165800, Phvul.010G068100, Phvul.003G127400,
Phvul.008G183900
